A KEGG organism pathway
Organism: Sorex araneus (European shrew) (Eukaryotes > Animals > Mammals > Eulipotyphla)
The steps and any description are KEGG's general ones. This genome's genes are matched to them by orthology.

Interactions and regulation (reference wiring, genes placed by orthology)
The complex of WASF1 + ABI2 + BRK1 + NCKAP1L/NCKAP1 + CYFIP1/CYFIP2 activates ARPC5 group (ARPC5, ARPC5L, ARPC3, ARPC1A, ARPC1B, ACTR3, ACTR2, ARPC2, 101543972 [ACTR3]).
ARPC5 group activates ACTB group (ACTB, ACTG1, 101545833 [ACTB_G1], 101548998 [ACTB_G1]).
WNT16 group (WNT16, WNT4, WNT1, WNT2B, WNT2, WNT3, WNT3A, WNT5A, WNT5B, WNT6, WNT7B, WNT7A, WNT8B, WNT8A, WNT10A, WNT10B, WNT11, WNT9A, WNT9B) activates the complex of LRP6/LRP5 + FZD9 group (FZD9, FZD10, FZD2, FZD5, FZD3, FZD7, FZD1, FZD4, FZD6).
The complex of LRP6/LRP5 + FZD9 group activates DVL1/DVL2/DVL3.
DVL1/DVL2/DVL3 inhibits the complex of GSK3B + AXIN1/AXIN2 + APC2/APC.
CDH2 group (CDH2, CDH3, CDH4, CDH5, CDH7, CDH10, CDH11, CDH12, CDH13, CDH15, CDH16, CDH17, CDH20, CDH19, CDH23, CDH22, CDH1) dissociates from CTNND1/CTNND2 and CTNNB1.
CTNND1/CTNND2 activates VAV1/VAV2.
CTNND1/CTNND2 inhibits RHOA/101557527 [RHOA].
VAV1/VAV2 activates CDC42 and RAC1/RAC2/RAC3.
RHOA/101557527 [RHOA] activates ROCK1/ROCK2.
ROCK1/ROCK2 indirectly activates CHUK/IKBKB/IKBKG.
CHUK/IKBKB/IKBKG phosphorylates NFKBIA.
NFKBIA dissociates from the complex of NFKB1 + RELA.
CTNNB1 indirectly activates CTNNB1.
CTNNB1 dissociates from CTNNA3 group (CTNNA3, CTNNA1, CTNNA2, 101552254 [CTNNA]).
CTNNB1 activates the complex of LEF1 group (LEF1, TCF7, TCF7L2, TCF7L1) + EP300/CREBBP.
CTNNA3 group inhibits CHUK/IKBKB/IKBKG.
GSK3B inhibits CTNNB1 by phosphorylation.
The complex of PCDHAC2/PCDHAC1/101549903 [PCDHA] + 101552193 [PCDHB]/101553529 [PCDHB] + PCDHGC5/PCDHGC4/101550772 [PCDHGC] inhibits PTK2B and PTK2.
PTK2B inhibits RAC1/RAC2/RAC3.
PTK2B inhibits GSK3B by phosphorylation.
RAC1/RAC2/RAC3 activates WASF1.
PCDHGC5/PCDHGC4/101550772 [PCDHGC] indirectly activates AXIN1/AXIN2.
AXIN1/AXIN2 activates the complex of GSK3B + APC2/APC + CSNK1A1/101541416 [CSNK1A]/101552246 [CSNK1A].
PCDHGC5/PCDHGC4/101550772 [PCDHGC] inhibits CTNNB1.
PPP1R1B inhibits PPP1CB group (PPP1CB, PPP1CA, 101536910 [PPP1C], 101538700 [PPP1C]).
CDH2 group binds CTNNB1, JUP and CTNND1/CTNND2.
CDH2 group activates EGFR/ERBB2, FGFR1, MET, FLT4/KDR, IGF1R and PDGFRA/PDGFRB.
CTNND1/CTNND2 activates ARHGAP35.
ARHGAP35 inhibits RHOA/101557527 [RHOA].
JUP binds CTNNA3 group.
CTNNA3 group binds AJUBA/LIMD1, ACTB group and FMN1 group (FMN1, AFDN, LIMA1, TJP1, VCL, ACTN4, ACTN1).
CTNNA3 group activates the complex of WWC1 + NF2.
AJUBA/LIMD1 indirectly activates the complex of TEAD4 group (TEAD4, TEAD2, TEAD3, TEAD1, 101545916 [TEAD]) + YAP1/WWTR1.
AJUBA/LIMD1 inhibits the complex of LATS1/LATS2 + MOB1A/MOB1B.
The complex of LATS1/LATS2 + MOB1A/MOB1B inhibits the complex of TEAD4 group + YAP1/WWTR1 by phosphorylation.
FMN1 group binds ACTB group.
CTNNB1 binds CTNNA3 group.
WWC1 activates the complex of LATS1/LATS2 + MOB1A/MOB1B.
NF2 activates the complex of SAV1 + STK3.
The complex of SAV1 + STK3 activates LATS1/LATS2 by phosphorylation.
PCDH11X group (PCDH11X, PCDH1, PCDH7, PCDH20, PCDH9) inhibits PPP1CB group and CTNNB1.
PCDH12 group (PCDH12, PCDH18, PCDH10, PCDH8, PCDH17, PCDH19) indirectly activates the complex of GSK3B + APC2/APC + CSNK1A1/101541416 [CSNK1A]/101552246 [CSNK1A].
PCDH12 group activates TAOK2/TAOK3/TAOK1.
PCDH12 group binds CDH2/CDH11.
TAOK2/TAOK3/TAOK1 activates MAP2K3 by phosphorylation.
MAP2K3 activates MAPK14 group (MAPK14, MAPK13, MAPK12, MAPK11) by phosphorylation.
MAPK14 group activates the complex of CDH2 + PCDH12 group + TAOK2/TAOK3/TAOK1.
EGFR/ERBB2 indirectly activates RRAS2 group (RRAS2, MRAS, HRAS, KRAS, NRAS, RRAS).
RRAS2 group activates RAF1.
RAF1 activates MAP2K1/MAP2K2 by phosphorylation.
MAP2K1/MAP2K2 activates MAPK1/MAPK3/101541587 [ERK] by phosphorylation.
PCDH12 group binds CDH2 and the complex of WASF1 + ABI2 + BRK1 + NCKAP1L/NCKAP1 + CYFIP1/CYFIP2.
The complex of WASF1 + ABI2 + BRK1 + NCKAP1L/NCKAP1 + CYFIP1/CYFIP2 activates ARPC5 group.
ACTB group indirectly activates CDH2 and GABRR1 group (GABRR1, GABRR2, GABRA5, GABRA3, GABRA1, GABRA6, GABRA4, GABRA2, GABRB3, GABRB1, GABRB2, GABRD, GABRE, GABRG3, GABRG2, GABRG1, GABRP, GABRQ).
PCDH12 group binds GABRR1 group.
DSG1 binds ERBIN.
ERBIN inhibits SHOC2.
SHOC2 activates RRAS2 group.
DSG3 binds PKP1.
PKP1 inhibits the complex of YWHAQ group (YWHAQ, YWHAZ, YWHAB, YWHAE, YWHAH, YWHAG) + YAP1/WWTR1.
PKP2 indirectly activates YAP1/WWTR1.
PCDH15 binds CDH23.
CDH23 binds USH1C/USH1G.
USH1C/USH1G binds MYO1D group (MYO1D, MYO1C, MYO1H, MYO1A, MYO1F, MYO1G, MYO1B, MYO1E, MYO7A).
CDH23 binds PCDH15.
PCDH15 binds the complex of LHFPL3 group (LHFPL3, LHFPL2, LHFPL5, LHFPL6, LHFPL4, LHFPL1) + TMIE + TMC1 group (TMC1, TMC4, TMC2, TMC8, TMC6, TMC3, TMC5, TMC7) + CIB2.
WNT16 group activates the complex of LRP6/LRP5 + FZD9 group.
The complex of LRP6/LRP5 + FZD9 group indirectly activates CTNNB1.
CTNNB1 activates the complex of LEF1 group + EP300/CREBBP.
The complex of DSG4 group (DSG4, DSG1, DSG2, DSG3) + DSC1/DSC2/DSC3 binds the complex of PKP3/PKP1/PKP2 + DSP + JUP.
The complex of DSG4 group + DSC1/DSC2/DSC3 indirectly activates GJA1 and SCN3B group (SCN3B, SCN1B, SCN2B, SCN4B, SCN5A).
The complex of PKP3/PKP1/PKP2 + DSP + JUP binds KRT28 group (KRT28, KRT39, KRT36, KRT35, KRT13, KRT15, KRT17, KRT16, KRT24, KRT25, KRT10, KRT12, KRT20, KRT23, KRT32, KRT19, KRT9, KRT7, KRT82, KRT2, KRT80, KRT1, KRT85, KRT77, KRT84, KRT3, KRT4, KRT5, KRT78, KRT71, KRT74, KRT72, KRT73, KRT79, KRT8, VIM, 101544651 [KRT1], 101544919 [KRT1], 101546636 [KRT1], 101552809 [KRT1], 101553076 [KRT1], 101553341 [KRT1], 101553605 [KRT1], 101553869 [KRT1], 101554131 [KRT1], 101555201 [KRT1], 101555729 [KRT1], 101541751 [KRT2], 101542280 [KRT2], 101542370 [KRT2], 101542546 [KRT2], 101542640 [KRT2], 101543616 [KRT2], 101543862 [KRT2], 101544121 [KRT2], 101545901 [KRT2]).
JUP inhibits CTNNB1.
DCHS2/DCHS1 binds FAT4.
FAT4 binds AMOTL2/AMOTL1, the complex of MPDZ + PALS1 and ATN1/RERE.
CELSR3/CELSR2/CELSR1 binds the complex of CELSR3/CELSR2/CELSR1 + VANGL2/VANGL1.
FAT1/FAT2/FAT3 binds ATN1/RERE, ABI2 group (ABI2, NCKAP1L, NCKAP1, CYFIP1, CYFIP2, BRK1, WASF1) and EVL/ENAH/VASP.
VANGL2/VANGL1 activates PRICKLE2/PRICKLE1/PRICKLE3.
WNT5A/WNT5B/WNT11 activates the complex of CELSR3/CELSR2/CELSR1 + FZD9 group.
The complex of CELSR3/CELSR2/CELSR1 + FZD9 group activates the complex of DVL1/DVL2/DVL3 + ANKRD6.
The complex of DVL1/DVL2/DVL3 + ANKRD6 activates DAAM2/DAAM1.
The complex of DVL1/DVL2/DVL3 + ANKRD6 indirectly activates RAC1/RAC2/RAC3.
DAAM2/DAAM1 dissociates from RHOA/101557527 [RHOA].
RHOA/101557527 [RHOA] indirectly activates MAPK10/MAPK8/MAPK9.
RAC1/RAC2/RAC3 indirectly activates MAPK10/MAPK8/MAPK9.

Genes
WNT2B (101542782): protein Wnt-2b [K00182]
WNT2 (101551266): protein Wnt-2 [K00182]
WNT3 (101538754): proto-oncogene Wnt-3 [K00312]
WNT3A (101557532): protein Wnt-3a [K00312]
WNT4 (101541062): protein Wnt-4 [K00408]
WNT5A (101544811): protein Wnt-5a isoform X1 [K00444]
WNT5B (101545125): protein Wnt-5b [K00444]
WNT6 (101552930): protein Wnt-6 [K00445]
WNT7B (101551490): protein Wnt-7b [K00572]
WNT7A (101557455): protein Wnt-7a [K00572]
WNT8B (101537855): protein Wnt-8b [K00714]
WNT8A (101544351): protein Wnt-8a [K00714]
WNT9A (101548323): protein Wnt-9a [K01064]
WNT9B (101550368): protein Wnt-9b [K01064]
WNT10A (101540942): protein Wnt-10a [K01357]
WNT10B (101557372): protein Wnt-10b [K01357]
WNT11 (101537834): protein Wnt-11 [K01384]
WNT16 (101549154): protein Wnt-16 [K01558]
APC2 (101536960): adenomatous polyposis coli protein 2 [K02085]
APC (101550252): adenomatous polyposis coli protein [K02085]
CTNNB1 (101538379): catenin beta-1 [K02105]
AXIN1 (101552077): axin-1 [K02157]
FZD2 (101545544): frizzled-2 [K02235]
FZD3 (101556188): frizzled-3 [K02329]
DVL1 (101541600): segment polarity protein dishevelled homolog DVL-1 isoform X2 [K02353]
DVL2 (101544146): segment polarity protein dishevelled homolog DVL-2 [K02353]
DVL3 (101549958): segment polarity protein dishevelled homolog DVL-3 [K02353]
FZD4 (101539988): frizzled-4 [K02354]
FZD5 (101546854): frizzled-5 [K02375]
FZD6 (101548121): frizzled-6 [K02376]
FZD7 (101544647): frizzled-7 [K02432]
FZD1 (101547645): frizzled-1 [K02432]
NFKB1 (101549580): nuclear factor NF-kappa-B p105 subunit [K02580]
TCF7 (101540913): transcription factor 7 [K02620]
HRAS (101546777): GTPase HRas [K02833]
FZD9 (101544648): frizzled-9 [K02842]
FZD10 (101556629): frizzled-10 [K02842]
LRP6 (101545951): low-density lipoprotein receptor-related protein 6 [K03068]
LRP5 (101555586): low-density lipoprotein receptor-related protein 5 [K03068]
GSK3B (101536841): glycogen synthase kinase-3 beta isoform X1 [K03083; EC 2.7.11.26]
WNT1 (101557092): proto-oncogene Wnt-1 [K03209]
EGFR (101552863): epidermal growth factor receptor [K04361; EC 2.7.10.1]
FGFR1 (101544250): fibroblast growth factor receptor 1 isoform X4 [K04362; EC 2.7.10.1]
PDGFRA (101539850): platelet-derived growth factor receptor alpha [K04363; EC 2.7.10.1]
RAF1 (101545329): RAF proto-oncogene serine/threonine-protein kinase isoform X1 [K04366; EC 2.7.11.1]
MAP2K1 (101550720): dual specificity mitogen-activated protein kinase kinase 1 [K04368; EC 2.7.12.2]
MAP2K2 (101555057): dual specificity mitogen-activated protein kinase kinase 2 [K04369; EC 2.7.12.2]
101541587: mitogen-activated protein kinase 1-like [K04371; EC 2.7.11.24]
MAPK1 (101545848): mitogen-activated protein kinase 1 isoform X1 [K04371; EC 2.7.11.24]
MAPK3 (101559341): mitogen-activated protein kinase 3 isoform X1 [K04371; EC 2.7.11.24]
AXIN2 (101542438): axin-2 [K04385]
RAC1 (101557373): ras-related C3 botulinum toxin substrate 1 [K04392]
CDC42 (101540617): cell division control protein 42 homolog isoform X1 [K04393]
STK3 (101538575): serine/threonine-protein kinase 3 [K04412]
TAOK2 (101539181): serine/threonine-protein kinase TAO2 isoform X1 [K04429; EC 2.7.11.1]
TAOK3 (101541447): serine/threonine-protein kinase TAO3 [K04429; EC 2.7.11.1]
TAOK1 (101549172): serine/threonine-protein kinase TAO1 isoform X1 [K04429; EC 2.7.11.1]
MAP2K3 (101555912): dual specificity mitogen-activated protein kinase kinase 3 isoform X1 [K04432; EC 2.7.12.2]
MAPK10 (101538553): mitogen-activated protein kinase 10 isoform X1 [K04440; EC 2.7.11.24]
MAPK8 (101556063): mitogen-activated protein kinase 8 isoform X1 [K04440; EC 2.7.11.24]
MAPK9 (101556557): mitogen-activated protein kinase 9 isoform X1 [K04440; EC 2.7.11.24]
MAPK14 (101536977): mitogen-activated protein kinase 14 isoform X1 [K04441; EC 2.7.11.24]
MAPK13 (101537598): mitogen-activated protein kinase 13 [K04441; EC 2.7.11.24]
MAPK12 (101545321): mitogen-activated protein kinase 12 [K04441; EC 2.7.11.24]
MAPK11 (101554044): mitogen-activated protein kinase 11 [K04441; EC 2.7.11.24]
CHUK (101538389): inhibitor of nuclear factor kappa-B kinase subunit alpha [K04467; EC 2.7.11.10]
TCF7L1 (101550691): transcription factor 7-like 1 [K04490]
TCF7L2 (101546297): transcription factor 7-like 2 isoform X2 [K04491]
LEF1 (101547696): lymphoid enhancer-binding factor 1 isoform X1 [K04492]
EP300 (101542504): histone acetyltransferase p300 [K04498; EC 2.3.1.48]
CREBBP (101558222): CREB-binding protein [K04498; EC 2.3.1.48]
PSEN1 (101541977): presenilin-1 isoform X1 [K04505; EC 3.4.23.-]
VANGL2 (101537658): vang-like [K04510]
VANGL1 (101556563): vang-like [K04510]
PRICKLE2 (101542329): prickle [K04511]
PRICKLE1 (101546749): prickle [K04511]
PRICKLE3 (101547948): prickle [K04511]
DAAM2 (101547533): disheveled-associated activator of morphogenesis 2 isoform X3 [K04512]
DAAM1 (101548544): disheveled-associated activator of morphogenesis 1 isoform X1 [K04512]
RHOA (101544191): transforming protein RhoA [K04513]
101557527: LOW QUALITY PROTEIN: transforming protein RhoA-like [K04513]
ROCK1 (101540987): rho-associated protein kinase 1 [K04514; EC 2.7.11.39]
PSEN2 (101538877): presenilin-2 isoform X2 [K04522; EC 3.4.23.-]
CELSR1 (101539256): LOW QUALITY PROTEIN: cadherin EGF LAG seven-pass G-type receptor 1 [K04600]
CELSR2 (101555593): cadherin EGF LAG seven-pass G-type receptor 2 [K04601]
CELSR3 (101538922): cadherin EGF LAG seven-pass G-type receptor 3 [K04602]
NFKBIA (101556810): NF-kappa-B inhibitor alpha [K04734]
RELA (101543163): transcription factor p65 [K04735]
SCN5A (101542777): voltage-gated sodium channel type V alpha [K04838]
SCN1B (101555762): voltage-gated sodium channel type I beta [K04845]
SCN2B (101545922): voltage-gated sodium channel type II beta [K04846]
SCN3B (101555976): voltage-gated sodium channel type III beta [K04847]
SCN4B (101545652): voltage-gated sodium channel type IV beta [K04848]
ERBB2 (101540816): receptor tyrosine-protein kinase erbB-2 [K05083; EC 2.7.10.1]
IGF1R (101549049): insulin-like growth factor 1 receptor [K05087; EC 2.7.10.1]
PDGFRB (101540263): platelet-derived growth factor receptor beta [K05089; EC 2.7.10.1]
FLT4 (101549127): vascular endothelial growth factor receptor 3 [K05097; EC 2.7.10.1]
KDR (101547149): vascular endothelial growth factor receptor 2 [K05098; EC 2.7.10.1]
MET (101552331): hepatocyte growth factor receptor isoform X1 [K05099; EC 2.7.10.1]
RYK (101554987): RYK receptor-like tyrosine kinase [K05128; EC 2.7.10.1]
GABRA5 (101537058): gamma-aminobutyric acid receptor subunit alpha [K05175]
GABRA3 (101544597): gamma-aminobutyric acid receptor subunit alpha [K05175]
GABRA1 (101545495): gamma-aminobutyric acid receptor subunit alpha [K05175]
GABRA6 (101545760): gamma-aminobutyric acid receptor subunit alpha [K05175]
GABRA4 (101551656): gamma-aminobutyric acid receptor subunit alpha [K05175]
GABRA2 (101551919): gamma-aminobutyric acid receptor subunit alpha [K05175]
GABRB3 (101541641): gamma-aminobutyric acid receptor subunit beta [K05181]
GABRB1 (101543818): gamma-aminobutyric acid receptor subunit beta [K05181]
GABRB2 (101546028): gamma-aminobutyric acid receptor subunit beta [K05181]
GABRD (101556877): gamma-aminobutyric acid receptor subunit delta [K05184]
GABRE (101553939): gamma-aminobutyric acid receptor subunit epsilon [K05185]
GABRG3 (101537498): gamma-aminobutyric acid receptor subunit gamma [K05186]
GABRG2 (101545064): gamma-aminobutyric acid receptor subunit gamma [K05186]
GABRG1 (101552181): gamma-aminobutyric acid receptor subunit gamma [K05186]
GABRP (101551310): gamma-aminobutyric acid receptor subunit pi [K05189]
GABRR1 (101543733): gamma-aminobutyric acid receptor subunit rho [K05190]
GABRR2 (101544243): gamma-aminobutyric acid receptor subunit rho [K05190]
GABRQ (101553149): gamma-aminobutyric acid receptor subunit theta [K05192]
ATN1 (101546293): atrophin-1 (dentatorubral-pallidoluysian atrophy protein) [K05626]
RERE (101548305): arginine-glutamic acid dipeptide repeats protein [K05628]
CDH1 (101547461): cadherin-1 [K05689]
CTNND1 (101553385): catenin (cadherin-associated protein), delta 1 [K05690]
CTNNA3 (101541202): catenin alpha-3 [K05691]
CTNNA1 (101545580): catenin alpha-1 isoform X1 [K05691]
CTNNA2 (101549290): catenin alpha-2 [K05691]
101552254: protein humpback-1-like [K05691]
ACTB (101544993): actin, cytoplasmic 1 isoform X1 [K05692]
101545833: actin, cytoplasmic 2-like [K05692]
101548998: actin-5C-like [K05692]
ACTG1 (101557116): actin, cytoplasmic 2 [K05692]
ACTN4 (101549420): LOW QUALITY PROTEIN: alpha-actinin-4 [K05699]
ACTN1 (101549558): alpha-actinin-1 isoform X2 [K05699]
VCL (101555310): LOW QUALITY PROTEIN: vinculin [K05700]
TJP1 (101546054): tight junction protein ZO-1 [K05701]
AFDN (101550464): afadin [K05702]
PTK2 (101540332): focal adhesion kinase 1 [K05725; EC 2.7.10.2]
VAV1 (101549936): LOW QUALITY PROTEIN: proto-oncogene vav [K05730]
VAV2 (101550254): guanine nucleotide exchange factor VAV2 [K05730]
ARHGAP35 (101554838): rho GTPase-activating protein 35 [K05732]
ENAH (101544148): protein enabled homolog isoform X1 [K05746]
CYFIP1 (101538753): cytoplasmic FMR1-interacting protein 1 isoform X1 [K05749]
CYFIP2 (101544698): cytoplasmic FMR1-interacting protein 2 [K05749]
NCKAP1L (101536986): nck-associated protein 1-like [K05750]
NCKAP1 (101551709): LOW QUALITY PROTEIN: nck-associated protein 1 [K05750]
ABI2 (101547199): abl interactor 2 isoform X1 [K05751]
BRK1 (101538387): protein BRICK1 [K05752]
WASF1 (101559390): wiskott-Aldrich syndrome protein family member 1 [K05753]
ARPC5 (101548507): actin-related protein 2/3 complex subunit 5 isoform X1 [K05754]
ARPC5L (101555211): actin-related protein 2/3 complex subunit 5-like protein [K05754]
ARPC3 (101547784): actin-related protein 2/3 complex subunit 3 [K05756]
ARPC1A (101540765): actin-related protein 2/3 complex subunit 1A [K05757]
ARPC1B (101541025): actin-related protein 2/3 complex subunit 1B [K05757]
ARPC2 (101555319): actin-related protein 2/3 complex subunit 2 [K05758]
PTK2B (101544808): protein-tyrosine kinase 2-beta [K05871; EC 2.7.10.2]
PALS1 (101553085): MAGUK p55 subfamily member 5 [K06091]
MPDZ (101543785): multiple PDZ domain protein [K06095]
AMOTL2 (101548286): angiomotin like [K06104]
AMOTL1 (101550401): angiomotin like [K06104]
PSENEN (101542714): presenilin enhancer 2 [K06170]
NCSTN (101539008): nicastrin [K06171]
APH1B (101543193): gamma-secretase subunit APH-1 [K06172]
APH1A (101549762): gamma-secretase subunit APH-1 [K06172]
101536910: serine/threonine-protein phosphatase PP1-like [K06269; EC 3.1.3.16]
101538700: serine/threonine-protein phosphatase PP1 isozyme 7-like [K06269; EC 3.1.3.16]
PPP1CB (101548002): serine/threonine-protein phosphatase PP1-beta catalytic subunit [K06269; EC 3.1.3.16]
PPP1CA (101551866): serine/threonine-protein phosphatase PP1-alpha catalytic subunit [K06269; EC 3.1.3.16]
VASP (101540112): vasodilator-stimulated phosphoprotein [K06274]
CDH5 (101553210): cadherin-5 [K06533]
YWHAE (101544068): 14-3-3 protein epsilon [K06630]
MOB1A (101546933): MOB kinase activator 1 [K06685]
MOB1B (101549498): MOB kinase activator 1 [K06685]
ADAM10 (101538322): disintegrin and metalloproteinase domain-containing protein 10 [K06704; EC 3.4.24.81]
CDH2 (101548214): cadherin-2 [K06736]
CDH3 (101544215): cadherin 3, type 1, P-cadherin [K06796]
CDH4 (101549685): cadherin 4, type 1, R-cadherin [K06797]
CDH7 (101546250): cadherin 7, type 2 [K06799]
CDH10 (101559216): cadherin 10, type 2, T2-cadherin [K06802]
CDH11 (101538146): cadherin 11, type 2, OB-cadherin [K06803]
CDH12 (101537101): cadherin 12, type 2, N-cadherin 2 [K06804]
CDH19 (101545019): cadherin 19, type 2 [K06806]
CDH20 (101549781): cadherin 20, type 2 [K06807]
CDH13 (101552771): cadherin 13, H-cadherin [K06808]
CDH15 (101537680): cadherin 15, M-cadherin [K06809]
CDH16 (101558654): cadherin 16, KSP-cadherin [K06810]
CDH17 (101553485): cadherin 17, LI cadherin [K06811]
CDH22 (101546326): cadherin 22 [K06812]
CDH23 (101540238): cadherin 23 [K06813]
IKBKB (101540472): inhibitor of nuclear factor kappa-B kinase subunit beta [K07209; EC 2.7.11.10]
IKBKG (101536840): NF-kappa-B essential modulator isoform X1 [K07210]
GJA1 (101545429): gap junction alpha-1 protein [K07372]
DSG1 (101549009): desmoglein 1 [K07596]
DSG2 (101549807): desmoglein 2 [K07597]
DSG3 (101549450): desmoglein 3 [K07598]
DSG4 (101549544): desmoglein 4 [K07599]
DSC1 (101548748): desmocollin 1 [K07600]
DSC2 (101548479): desmocollin-2 [K07601]
DSC3 (101549276): desmocollin 3 [K07602]
101544651: keratin, type I cytoskeletal 18 [K07604]
101544919: LOW QUALITY PROTEIN: keratin, type I cytoskeletal 18-like [K07604]
KRT28 (101546376): keratin, type I cytoskeletal 28 [K07604]
101546636: keratin, type I cytoskeletal 27 [K07604]
KRT39 (101546894): keratin, type I cytoskeletal 39 [K07604]
KRT36 (101547153): keratin, type I cuticular Ha6 [K07604]
KRT35 (101547415): keratin, type I cuticular Ha5 [K07604]
KRT13 (101547683): keratin, type I cytoskeletal 13 [K07604]
KRT15 (101547956): keratin, type I cytoskeletal 15 [K07604]
KRT17 (101548758): keratin, type I cytoskeletal 17 [K07604]
KRT16 (101549018): keratin, type I cytoskeletal 16 [K07604]
KRT24 (101551218): LOW QUALITY PROTEIN: keratin, type I cytoskeletal 24 [K07604]
KRT25 (101551482): keratin, type I cytoskeletal 25 [K07604]
KRT10 (101551748): keratin, type I cytoskeletal 10 [K07604]
KRT12 (101552012): LOW QUALITY PROTEIN: keratin, type I cytoskeletal 12 [K07604]
KRT20 (101552277): keratin, type I cytoskeletal 20 [K07604]
KRT23 (101552543): keratin, type I cytoskeletal 23 [K07604]
101552809: keratin, type I cuticular Ha3-I [K07604]
101553076: keratin, type I cuticular Ha1-like [K07604]
101553341: keratin, type I cuticular Ha4 [K07604]
101553605: keratin, type I cuticular Ha1 [K07604]
101553869: keratin, type I cuticular Ha8-like [K07604]
101554131: keratin, type I cuticular Ha8-like [K07604]
KRT32 (101554395): keratin, type I cuticular Ha2 [K07604]
KRT19 (101554662): keratin, type I cytoskeletal 19 [K07604]
KRT9 (101554928): keratin, type I cytoskeletal 9 [K07604]
101555201: keratin, type I cytoskeletal 14 [K07604]
101555729: keratin, type I cytoskeletal 42 [K07604]
KRT7 (101540964): keratin, type II cytoskeletal 7 [K07605]
101541751: keratin, type II cuticular Hb5-like [K07605]
KRT82 (101542010): keratin, type II cuticular Hb2 [K07605]
101542280: keratin, type II cytoskeletal 5-like [K07605]
101542370: keratin, type II microfibrillar, component 7C [K07605]
101542546: keratin, type II cytoskeletal 6B [K07605]
101542640: keratin, type II cuticular Hb6 [K07605]
KRT2 (101542804): keratin, type II cytoskeletal 2 epidermal [K07605]
KRT80 (101542901): keratin, type II cytoskeletal 80 isoform X1 [K07605]
KRT1 (101543082): keratin, type II cytoskeletal 1 [K07605]
KRT85 (101543349): keratin, type II cuticular Hb5 [K07605]
KRT77 (101543351): keratin, type II cytoskeletal 1b [K07605]
KRT84 (101543614): keratin, type II cuticular Hb4 [K07605]
101543616: keratin, type II cytoskeletal 3-like [K07605]
101543862: keratin, type II cytoskeletal 75 [K07605]
KRT3 (101543864): keratin, type II cytoskeletal 3 [K07605]
101544121: keratin, type II cytoskeletal 6A [K07605]
KRT4 (101544124): keratin, type II cytoskeletal 4 [K07605]
KRT5 (101544383): keratin, type II cytoskeletal 5 [K07605]
KRT78 (101544385): keratin, type II cytoskeletal 78 [K07605]
KRT71 (101544649): keratin, type II cytoskeletal 71 [K07605]
KRT74 (101544916): keratin, type II cytoskeletal 74 [K07605]
KRT72 (101545185): keratin, type II cytoskeletal 72 isoform X1 [K07605]
KRT73 (101545632): keratin, type II cytoskeletal 73 [K07605]
101545901: keratin, type II cytoskeletal 2 oral isoform X1 [K07605]
KRT79 (101546164): keratin, type II cytoskeletal 79 [K07605]
KRT8 (101546423): keratin, type II cytoskeletal 8 [K07605]
VIM (101540368): vimentin [K07606]
KRAS (101557531): GTPase KRas isoform X1 [K07827]
NRAS (101559343): GTPase NRas [K07828]
RRAS (101546930): ras-related protein R-Ras [K07829]
RRAS2 (101554147): ras-related protein R-Ras2 [K07830]
MRAS (101543627): ras-related protein M-Ras [K07831]
RAC2 (101555118): ras-related C3 botulinum toxin substrate 2 [K07860]
RAC3 (101553997): ras-related C3 botulinum toxin substrate 3 [K07861]
LATS1 (101540555): serine/threonine-protein kinase LATS1/2 [K08791; EC 2.7.11.1]
LATS2 (101547758): serine/threonine-protein kinase LATS1/2 [K08791; EC 2.7.11.1]
101541416: casein kinase 1, alpha [K08957; EC 2.7.11.1]
CSNK1A1 (101543859): casein kinase 1, alpha [K08957; EC 2.7.11.1]
101552246: casein kinase 1, alpha [K08957; EC 2.7.11.1]
TEAD4 (101541086): transcriptional enhancer factor TEF-3 [K09448]
TEAD2 (101544042): transcriptional enhancer factor TEF-4 isoform X1 [K09448]
101545916: transcriptional enhancer factor TEF-5-like [K09448]
TEAD3 (101552219): transcriptional enhancer factor TEF-5 [K09448]
TEAD1 (101557894): transcriptional enhancer factor TEF-1 [K09448]
JUP (101555990): junction plakoglobin [K10056]
MYO1D (101541779): unconventional myosin-Id [K10356]
MYO1C (101543203): unconventional myosin-Ic isoform X1 [K10356]
MYO1H (101547347): unconventional myosin-Ih [K10356]
MYO1A (101553837): unconventional myosin-Ia [K10356]
MYO1F (101554865): LOW QUALITY PROTEIN: unconventional myosin-If [K10356]
MYO1G (101556220): unconventional myosin-Ig [K10356]
MYO1B (101557578): unconventional myosin-Ib [K10356]
MYO1E (101558303): unconventional myosin-Ie [K10356]
MYO7A (101539516): unconventional myosin-VIIa isoform X1 [K10359]
FMN1 (101544612): formin-1 isoform X1 [K10367]
DSP (101545353): desmoplakin [K10381]
PKP1 (101554668): plakophilin-1 [K10387]
PKP2 (101549992): plakophilin 2 [K12642]
ERBIN (101540383): erbb2-interacting protein [K12796]
PPP1R1B (101547775): protein phosphatase 1 regulatory subunit 1B [K15494]
YWHAQ (101541000): 14-3-3 protein theta [K16197]
YWHAZ (101550847): 14-3-3 protein zeta/delta isoform X1 [K16197]
YWHAB (101553880): 14-3-3 protein beta/alpha [K16197]
YWHAH (101541895): 14-3-3 protein eta [K16198]
YWHAG (101545898): 14-3-3 protein gamma [K16198]
101549903: protocadherin alpha [K16493]
PCDHAC2 (101554848): protocadherin alpha [K16493]
PCDHAC1 (101555121): protocadherin alpha [K16493]
101552193: protocadherin beta-18-like [K16494]
101553529: protocadherin beta-6 [K16494]
PCDHGC5 (101546902): protocadherin gamma subfamily C [K16497]
PCDHGC4 (101550512): protocadherin gamma subfamily C [K16497]
101550772: protocadherin gamma subfamily C [K16497]
PCDH11X (101546384): protocadherin delta 1 [K16498]
PCDH1 (101549471): protocadherin delta 1 [K16498]
PCDH7 (101552806): protocadherin delta 1 [K16498]
PCDH20 (101556954): protocadherin delta 1 [K16498]
PCDH9 (101557504): protocadherin delta 1 [K16498]
PCDH12 (101545323): protocadherin 12/17/18, delta 2 [K16499]
PCDH18 (101550321): protocadherin 12/17/18, delta 2 [K16499]
PCDH10 (101550842): protocadherin 12/17/18, delta 2 [K16499]
PCDH8 (101555361): protocadherin 12/17/18, delta 2 [K16499]
PCDH17 (101555785): protocadherin 12/17/18, delta 2 [K16499]
PCDH19 (101555818): protocadherin 12/17/18, delta 2 [K16499, K28837]
PCDH15 (101539326): protocadherin-15 [K16500]
FAT1 (101556446): protocadherin Fat 1 [K16506]
FAT2 (101558519): protocadherin Fat 2 [K16506]
FAT3 (101559388): protocadherin Fat 3 [K16506]
DCHS2 (101541860): protocadherin-16/23 [K16507]
DCHS1 (101553218): protocadherin-16/23 [K16507]
FAT4 (101554561): protocadherin Fat 4 [K16669]
AJUBA (101549640): LIM domain-containing protein [K16682]
LIMD1 (101550700): LIM domain-containing protein [K16682]
NF2 (101552209): merlin isoform X1 [K16684]
WWC1 (101547066): protein KIBRA [K16685]
SAV1 (101557212): scaffold protein salvador [K16686]
YAP1 (101546704): transcriptional coactivator YAP1 [K16687]
WWTR1 (101538325): WW domain-containing transcription regulator protein 1 [K16820]
ACTR2 (101551120): actin-related protein 2 isoform X1 [K17260]
ROCK2 (101539253): rho-associated protein kinase 2 [K17388; EC 2.7.11.39]
101543972: actin-related protein 3-like [K18584]
ACTR3 (101554839): actin-related protein 3 isoform X1 [K18584]
SHOC2 (101548055): leucine-rich repeat protein SHOC2 [K19613]
ANKRD6 (101545039): ankyrin repeat domain-containing protein 6 [K21435]
USH1C (101550389): harmonin [K21877]
USH1G (101545434): Usher syndrome type-1G protein [K21878]
TMC1 (101538912): transmembrane channel-like protein [K21988]
TMC4 (101542785): transmembrane channel-like protein [K21988]
TMC2 (101546382): transmembrane channel-like protein [K21988]
TMC8 (101550012): transmembrane channel-like protein [K21988]
TMC6 (101550262): transmembrane channel-like protein [K21988]
TMC3 (101554074): transmembrane channel-like protein [K21988]
TMC5 (101557414): transmembrane channel-like protein [K21988]
TMC7 (101557950): transmembrane channel-like protein [K21988]
LIMA1 (101558561): LIM domain and actin-binding protein 1 [K23026]
EVL (101537006): Ena/VASP-like protein [K23487]
CTNND2 (101538338): catenin delta-2 [K23491]
CIB2 (101550981): calcium and integrin-binding family member 2 isoform X1 [K23837]
LHFPL3 (101541925): LHFPL tetraspan subfamily member protein [K23893]
LHFPL2 (101543760): LHFPL tetraspan subfamily member protein [K23893]
LHFPL5 (101550884): LHFPL tetraspan subfamily member protein [K23893]
LHFPL6 (101552497): LHFPL tetraspan subfamily member protein [K23893]
LHFPL4 (101555410): LHFPL tetraspan subfamily member protein [K23893]
LHFPL1 (101558984): LHFPL tetraspan subfamily member protein [K23893]
TMIE (101548601): transmembrane inner ear expressed protein [K23907]
PKP3 (101550479): plakophilin 3 [K28841]

The pathway described above: Cadherin signaling - Sorex araneus (European shrew)
KEGG pathway sara04519
